Gluconeogenesis in Eurystomus gularis

Class: Carbohydrate biosynthesis. Proteins placed by automatic annotation (unreviewed entries).

Member: phosphoenolpyruvate carboxykinase (GTP) (EC 4.1.1.32). Genes: Pck1 (EURGUL_R09220, A0A7L4DWK2)
  oxaloacetate + GTP = phosphoenolpyruvate + GDP + CO2 [RHEA:10388]
  L-seryl-[protein] + GTP = O-phospho-L-seryl-[protein] + GDP + H(+) [RHEA:64020]
Member: fructose-bisphosphatase (EC 3.1.3.11). Genes: Fbp1 (EURGUL_R02195, A0A7L4D6U2)
  beta-D-fructose 1,6-bisphosphate + H2O = beta-D-fructose 6-phosphate + phosphate [RHEA:11064]
Member: glucose-6-phosphatase (EC 3.1.3.9). Genes: G6pc (EURGUL_R00071, A0A7L4CW60), G6pc2 (EURGUL_R06075, A0A7L4D685)
  D-glucose 6-phosphate + H2O = D-glucose + phosphate [RHEA:16689]
Member: triose-phosphate isomerase (EC 5.3.1.1); methylglyoxal synthase (EC 4.2.3.3). Genes: Tpi1 (EURGUL_R00498, A0A7L4DAW2)
  D-glyceraldehyde 3-phosphate = dihydroxyacetone phosphate [RHEA:18585]
  dihydroxyacetone phosphate = methylglyoxal + phosphate [RHEA:17937]
